L-glutamate biosynthesis via GLT pathway in Aspergillus fumigatus A1163

Class: Amino-acid biosynthesis. Proteins placed by automatic annotation (unreviewed entries).

Sub-pathway: L-glutamate from 2-oxoglutarate and L-glutamine (NAD(+) route)
Step 1 of 1: glutamate synthase (NADH) (EC 1.4.1.14). Genes: AFUB_007730 (B0XPV7)
  2 L-glutamate + NAD(+) = L-glutamine + 2-oxoglutarate + NADH + H(+) [RHEA:13753]
